One subsystem of Minicystis-rosea (paromita98/RECONSTRUCTION-OF-GENOME-SCALE-METABOLIC-MODEL), a genome-scale metabolic model of Minicystis rosea: 29 reactions and 7 genes.

1. Adenosine 5'-monophosphate phosphohydrolase, EC 3.1.3.5
   H2O + AMP → Phosphate + Adenosine  (cytosol)

2. Adenosine:phosphate alpha-D-ribosyltransferase, EC 2.4.2.1
   Phosphate + Adenosine ⇌ Adenine + Ribose 1-phosphate  (cytosol)
   Genes: NZ_CP016211_1_1709716_1709021 or NZ_CP016211_1_8798448_8799242

3. Deoxyadenosine:orthophosphate ribosyltransferase, EC 2.4.2.1
   Phosphate + Deoxyadenosine ⇌ Adenine + deoxyribose-1-phosphate  (cytosol)
   Genes: NZ_CP016211_1_1709716_1709021 or NZ_CP016211_1_8798448_8799242

4. Deoxyguanosine:orthophosphate ribosyltransferase, EC 2.4.2.2, 2.4.2.4
   Phosphate + Deoxyguanosine ⇌ Guanine + deoxyribose-1-phosphate  (cytosol)
   Genes: NZ_CP016211_1_1277712_1276417 or NZ_CP016211_1_1709716_1709021 or NZ_CP016211_1_8798448_8799242

5. Guanine aminohydrolase, EC 3.5.4.3
   H+ + H2O + Guanine → NH3 + XAN  (cytosol)
   Genes: NZ_CP016211_1_6796744_6797817

6. hypoxanthine:NAD+ oxidoreductase, EC 1.17.1.4, 1.1.1.204
   H2O + NAD + HYXN ⇌ H+ + NADH + XAN  (cytosol)
   Genes: NZ_CP016211_1_11431997_11434216 or NZ_CP016211_1_12475762_12473582 or NZ_CP016211_1_14297554_14296148

7. xanthine:NAD+ oxidoreductase, EC 1.17.1.4, 1.1.1.204
   H2O + NAD + XAN ⇌ H+ + NADH + Urate  (cytosol)
   Genes: NZ_CP016211_1_11431997_11434216 or NZ_CP016211_1_12475762_12473582

8. guanosine:phosphate alpha-D-ribosyltransferase, EC 2.4.2.1
   Phosphate + Guanosine ⇌ Ribose 1-phosphate + Guanine  (cytosol)
   Genes: NZ_CP016211_1_1709716_1709021 or NZ_CP016211_1_8798448_8799242

9. inosine:phosphate alpha-D-ribosyltransferase, EC 2.4.2.1
   Phosphate + Inosine ⇌ Ribose 1-phosphate + HYXN  (cytosol)
   Genes: NZ_CP016211_1_1709716_1709021 or NZ_CP016211_1_8798448_8799242

10. Deoxyinosine:orthophosphate ribosyltransferase, EC 2.4.2.2, 2.4.2.4
   Phosphate + Deoxyinosine ⇌ HYXN + deoxyribose-1-phosphate  (cytosol)
   Genes: NZ_CP016211_1_1277712_1276417 or NZ_CP016211_1_1709716_1709021 or NZ_CP016211_1_8798448_8799242

11. deoxyuridine:orthophosphate 2-deoxy-D-ribosyltransferase, EC 2.4.2.2, 2.4.2.4
   Phosphate + Deoxyuridine ⇌ Uracil + deoxyribose-1-phosphate  (cytosol)
   Genes: NZ_CP016211_1_1277712_1276417 or NZ_CP016211_1_1709716_1709021 or NZ_CP016211_1_8798448_8799242

12. purine-nucleoside:phosphate ribosyltransferase, EC 2.4.2.1
   Phosphate + Nebularine ⇌ Ribose 1-phosphate + Purine  (cytosol)
   Genes: NZ_CP016211_1_1709716_1709021 or NZ_CP016211_1_8798448_8799242

13. Cytidine-5'-monophosphate phosphohydrolase, EC 3.1.3.5
   H2O + CMP → Phosphate + Cytidine  (cytosol)

14. Uridine 5'-monophosphate phosphohydrolase, EC 3.1.3.5
   H2O + UMP → Phosphate + Uridine  (cytosol)

15. Inosine 5'-monophosphate phosphohydrolase, EC 3.1.3.5
   H2O + IMP → Phosphate + Inosine  (cytosol)

16. Guanosine 5'-monophosphate phosphohydrolase, EC 3.1.3.5
   H2O + GMP → Phosphate + Guanosine  (cytosol)

17. Thymidylate 5'-phosphohydrolase, EC 3.1.3.5
   H2O + dTMP → Phosphate + Thymidine  (cytosol)

18. 2'-Deoxycytidine 5'-monophosphate phosphohydrolase, EC 3.1.3.5
   H2O + dCMP → Phosphate + Deoxycytidine  (cytosol)

19. 2'-Deoxyguanosine 5'-monophosphate phosphohydrolase, EC 3.1.3.5
   H2O + dGMP → Phosphate + Deoxyguanosine  (cytosol)

20. 2'-Deoxyadenosine 5'-monophosphate phosphohydrolase, EC 3.1.3.5
   H2O + dAMP → Phosphate + Deoxyadenosine  (cytosol)

21. 2'-Deoxyuridine 5'-monophosphate phosphohydrolase, EC 3.1.3.5
   H2O + dUMP → Phosphate + Deoxyuridine  (cytosol)

22. Nicotinamide ribonucleotide phosphohydrolase, EC 3.1.3.5
   H2O + Nicotinamide ribonucleotide → Phosphate + N-Ribosylnicotinamide  (cytosol)

23. N-Ribosylnicotinamide:orthophosphate ribosyltransferase, EC 2.4.2.1
   Phosphate + N-Ribosylnicotinamide → H+ + Nicotinamide + Ribose 1-phosphate  (cytosol)
   Genes: NZ_CP016211_1_1709716_1709021 or NZ_CP016211_1_8798448_8799242

24. Xanthosine 5'-phosphate phosphohydrolase, EC 3.1.3.5
   H2O + XMP → Phosphate + Xanthosine  (cytosol)

25. Xanthosine:orthophosphate ribosyltransferase, EC 2.4.2.1
   Phosphate + Xanthosine → Ribose 1-phosphate + XAN  (cytosol)
   Genes: NZ_CP016211_1_1709716_1709021 or NZ_CP016211_1_8798448_8799242

26. Nicotinate D-ribonucleotide phosphohydrolase, EC 3.1.3.5
   H2O + Nicotinate ribonucleotide → Phosphate + Nicotinate D-ribonucleoside  (cytosol)

27. Nicotinate D-ribonucleoside:orthophosphate ribosyltransferase, EC 2.4.2.1
   Phosphate + Nicotinate D-ribonucleoside → H+ + Ribose 1-phosphate + Niacin  (cytosol)
   Genes: NZ_CP016211_1_1709716_1709021 or NZ_CP016211_1_8798448_8799242

28. 5'-ribonucleotide phosphohydrolase, EC 3.1.3.5
   H2O + 5'-Ribonucleotide → H+ + Phosphate + Ribonucleoside  (cytosol)

29. 5'-nucleotidase (dIMP), EC 3.1.3.5
   H2O + dIMP → Phosphate + Deoxyinosine  (cytosol)

Genes: NZ_CP016211_1_1709716_1709021, NZ_CP016211_1_8798448_8799242, NZ_CP016211_1_6796744_6797817, NZ_CP016211_1_11431997_11434216, NZ_CP016211_1_12475762_12473582, NZ_CP016211_1_14297554_14296148, NZ_CP016211_1_1277712_1276417

Subsystem: guanosine nucleotides degradation III